QUERCETIN-ANAERO-DEG in Minicystis rosea
Subsystem of Minicystis-rosea (paromita98/RECONSTRUCTION-OF-GENOME-SCALE-METABOLIC-MODEL), a genome-scale metabolic model of Minicystis rosea. It holds 7 reactions.

1. flavanone lyase (decyclizing), EC 5.5.1.6
   Isosalipurpol -> Naringenin  (cytosol)

2. Flavanone lyase (decyclizing), EC 5.5.1.6
   2'-Hydroxychalcone -> Flavanone  (cytosol)

3. flavanone lyase (decyclizing), EC 5.5.1.6
   Isoliquiritigenin -> Liquiritigenin  (cytosol)

4. flavanone lyase (decyclizing), EC 5.5.1.6
   Pinocembrin chalcone -> Pinocembrin  (cytosol)

5. flavanone lyase (decyclizing), EC 5.5.1.6
   Butein -> Butin  (cytosol)

6. Flavanone lyase (decyclizing), EC 5.5.1.6
   2'-Hydroxychalcone -> (2S)-Flavanone  (cytosol)

7. Taxofolin isomerase, EC 5.5.1.6
   Taxifolin <-> Alphitonin-c0  (cytosol)